Tetrahydrofolate biosynthesis in Labedella endophytica

Class: Cofactor biosynthesis. Proteins placed by automatic annotation (unreviewed entries).

Sub-pathway: 2-amino-4-hydroxy-6-hydroxymethyl-7,8-dihydropteridine diphosphate from 7,8-dihydroneopterin triphosphate
Step 3 of 4: dihydroneopterin aldolase (EC 4.1.2.25). Genes: folB (ELQ94_02980, A0A3S0XDP2)
  7,8-dihydroneopterin = 6-hydroxymethyl-7,8-dihydropterin + glycolaldehyde [RHEA:10540]
Step 4 of 4: 2-amino-4-hydroxy-6-hydroxymethyldihydropteridine diphosphokinase (EC 2.7.6.3). Genes: folK (ELQ94_02985, A0A433JX37)
  6-hydroxymethyl-7,8-dihydropterin + ATP = (7,8-dihydropterin-6-yl)methyl diphosphate + AMP + H(+) [RHEA:11412]

Sub-pathway: 5,6,7,8-tetrahydrofolate from 7,8-dihydrofolate
Step 1 of 1: dihydrofolate reductase (EC 1.5.1.3). Genes: ELQ94_04320 (A0A3S0XPA6)
  (6S)-5,6,7,8-tetrahydrofolate + NADP(+) = 7,8-dihydrofolate + NADPH + H(+) [RHEA:15009]

Not placed at a step:
Other members. Genes: folP (ELQ94_11985, A0A433JQ04)
